A KEGG organism pathway
Organism: Pseudomonas fragi (Prokaryotes > Bacteria > other Gammaproteobacteria > Pseudomonas)
Derived from the reference map by orthology, which does not show that the pathway is active here.
Only part of this genome's gene assignments is listed here.

Interactions and regulation (reference wiring, genes placed by orthology):
  Key: -> activation, -| inhibition, => induced expression, =| repressed expression, --- binding, -+- dissociation, ..> indirect effect, -/- lost interaction, ... state change.
  AV641_15265 [cheA] -> AV641_15275 [cheY]; AV641_10835 [cheB]/AV641_15260 [cheB]; AV641_04270 [cheV]/AV641_07000 [cheV]/AV641_16910 [cheV] (phosphorylation)
  AV641_10835 [cheB]/AV641_15260 [cheB] -> AV641_15930 [mcp] group (AV641_15930 [mcp], AV641_17365 [mcp], AV641_19905 [mcp], AV641_21375 [mcp], AV641_22330 [mcp]); AV641_08460 [aer] (demethylation, inhibition)
  AV641_08460 [aer] -> the complex of AV641_15235 [cheW]/AV641_15240 [cheW] + AV641_15265 [cheA]
  AV641_15930 [mcp] group -> the complex of AV641_15235 [cheW]/AV641_15240 [cheW] + AV641_15265 [cheA]
  AV641_15275 [cheY] ..> the complex of fliN + AV641_15380 [fliG]
  the complex of fliN + AV641_15380 [fliG] ..> motC/AV641_20810 [motA]
  AV641_10830 [cheR]/AV641_16905 [cheR] -> AV641_15930 [mcp] group; AV641_08460 [aer] (methylation, inhibition)
  fliN -| AV641_15275 [cheY] (dephosphorylation)
  D-Ribose -> AV641_10070 [rbsB]/AV641_14715 [rbsB]
  Dipeptide -> AV641_03920 [dppA]

Genes:
  AV641_10830: chemotaxis protein CheR [K00575; EC 2.1.1.80]
  AV641_16905: chemotaxis protein [K00575; EC 2.1.1.80]
  AV641_15380: flagellar motor switch protein FliG [K02410]
  fliN (AV641_15330): flagellar motor switch protein FliN [K02417]
  motC (AV641_15255): flagellar motor protein [K02556]
  AV641_20810: flagellar motor stator protein MotA [K02556]
  AV641_15930: chemotaxis protein [K03406]
  AV641_17365: pili assembly chaperone [K03406]
  AV641_19905: chemotaxis protein [K03406]
  AV641_21375: chemotaxis protein [K03406]
  AV641_22330: chemotaxis protein [K03406]
  AV641_15265: chemotaxis protein CheA [K03407; EC 2.7.13.3]
  AV641_15235: chemotaxis protein CheW [K03408]
  AV641_15240: chemotaxis protein CheW [K03408]
  AV641_10835: chemotaxis protein CheB [K03412; EC 3.1.1.61, 3.5.1.44]
  AV641_15260: chemotaxis response regulator protein-glutamate methylesterase [K03412; EC 3.1.1.61, 3.5.1.44]
  AV641_15275: histidine kinase [K03413]
  AV641_04270: chemotaxis protein CheW [K03415]
  AV641_07000: chemotaxis protein CheW [K03415]
  AV641_16910: chemotaxis protein CheW [K03415]
  AV641_08460: chemotaxis protein [K03776]
  AV641_10070: ABC transporter substrate-binding protein [K10439]
  AV641_14715: LacI family transcriptional regulator [K10439]
  AV641_03920: peptide ABC transporter substrate-binding protein [K12368]

This pathway is Bacterial chemotaxis - Pseudomonas fragi.
KEGG pathway pfz02030
Class: Cellular Processes > Cell motility

Chemotaxis is the process by which cells sense chemical gradients in their environment and then move towards more favorable conditions. In chemotaxis, events at the receptors control autophosphorylation of the CheA histidine kinase, and the phosphohistidine is the substrate for the response regulator CheY, which catalyzes the transfer of the phosphoryl group to a conserved aspartate. The resulting CheY-P can interact with the switch mechanism in the motor. This interaction causes a change in behavior, such as in direction or speed of rotation of flagella.
